NAD(+) biosynthesis in Pediococcus argentinicus

Class: Cofactor biosynthesis. Proteins placed by automatic annotation (unreviewed entries).

Sub-pathway: nicotinate D-ribonucleotide from nicotinate
Step 1 of 1: nicotinate phosphoribosyltransferase (EC 6.3.4.21). Genes: IV88_GL001334 (A0A0R2NBQ2)
  5-phospho-alpha-D-ribose 1-diphosphate + nicotinate + ATP + H2O = nicotinate beta-D-ribonucleotide + ADP + phosphate + diphosphate [RHEA:36163]

Sub-pathway: deamido-NAD(+) from nicotinate D-ribonucleotide
Step 1 of 1: nicotinate-nucleotide adenylyltransferase (EC 2.7.7.18). Genes: nadD (IV88_GL000200, A0A0R2NNC9)
  nicotinate beta-D-ribonucleotide + ATP + H(+) = deamido-NAD(+) + diphosphate [RHEA:22860]

Sub-pathway: NAD(+) from deamido-NAD(+) (ammonia route)
Step 1 of 1: NAD(+) synthase (EC 6.3.1.5). Genes: nadE (IV88_GL001335, A0A0R2N9J3)
  deamido-NAD(+) + NH4(+) + ATP = AMP + diphosphate + NAD(+) + H(+) [RHEA:21188]
